Organism: Saccharopolyspora aridisoli. Proteins placed by automatic annotation (unreviewed entries).

Sub-pathway: alpha-ribazole from 5,6-dimethylbenzimidazole
Step 1 of 2: nicotinate-nucleotide--dimethylbenzimidazole phosphoribosyltransferase (EC 2.4.2.21). Genes: cobT (E1161_06130, A0A4R4US82)
  5,6-dimethylbenzimidazole + nicotinate beta-D-ribonucleotide = alpha-ribazole 5'-phosphate + nicotinate + H(+) [RHEA:11196]

Pathway: alpha-ribazole biosynthesis (nucleoside biosynthesis) in Saccharopolyspora aridisoli.
